# Biosynthesis of various plant secondary metabolites - Rhizobium binae
KEGG pathway rbq00999
Organism: Rhizobium binae (Prokaryotes > Bacteria > Alphaproteobacteria > Rhizobium)
Genes are placed on KEGG's reference pathway by orthology. The organism may not use every step.
Class: Metabolism > Biosynthesis of other secondary metabolites

## Reactions
  L-Methionine => S-Adenosyl-L-methionine. Orthophosphate + Diphosphate + S-Adenosyl-L-methionine <=> ATP + L-Methionine + H2O (R00177, EC 2.5.1.6). Catalysed by S-adenosylmethionine synthetase: J2J99_02065.
  cis-beta-D-Glucosyl-2-hydroxycinnamate => cis-2-Hydroxycinnamate. cis-beta-D-Glucosyl-2-hydroxycinnamate + H2O <=> cis-2-Hydroxycinnamate + D-Glucose (R04998, EC 3.2.1.21). Catalysed by beta-glucosidase: J2J99_23305; beta-glucosidase: J2J99_19310.
  3-Dehydroshikimate => 3,5-Dehydroshikimate. 3-Dehydroshikimate + NADP+ <=> 3,5-Dehydroshikimate + NADPH + H+ (R12885, EC 1.1.1.25). Catalysed by shikimate dehydrogenase: J2J99_00020.
